# Sulfur relay system - Pseudomonas tremae
KEGG pathway ptre04122
Organism: Pseudomonas tremae (Prokaryotes > Bacteria > other Gammaproteobacteria > Pseudomonas)
Projected from a reference pathway through KEGG orthologs, so not all of it need apply to this organism.
Only part of this genome's gene assignments is listed here.
Class: Genetic Information Processing > Folding, sorting and degradation

Ubiquitin and ubiquitin-like proteins (Ubls) are signalling messengers that control many cellular functions, such as cell proliferation, apoptosis, and DNA repair. It is suggested that Ub-protein modification evolved from prokaryotic sulfurtransfer systems. Molybdenum cofactor (Moco) and thiamin are sulfur-containing cofactors whose biosynthesis includes a key sulfur transfer step that uses unique sulfur carrier proteins, MoaD and ThiS. Ubiquitin, MoaD, and ThiS are all structurally related proteins whose C-termini are activated through adenylation by homologous E1-like enzymes. s2T biosynthesis may share similar chemistry with Moco and thiamin synthesis. In Saccharomyces cerevisiae, Urm1 and Uba4 function as part of a ubl protein conjugation system, though they have sequence homology to bacterial sulfur-transfer enzymes and the ability to function in sulfur transfer.

Interactions and regulation (reference wiring, genes placed by orthology)
Key: -> activation, -| inhibition, => induced expression, =| repressed expression, --- binding, -+- dissociation, ..> indirect effect, -/- lost interaction, ... state change.
I9H09_01355 [iscS]/I9H09_05955 [iscS] -> I9H09_23240 [TST]
I9H09_01355 [iscS]/I9H09_05955 [iscS] -> tusA/I9H09_17230 [tusA]
tusA/I9H09_17230 [tusA] -> tusD
tusD -> tusC; I9H09_10875 [tusE]
I9H09_10875 [tusE] -> mnmA (binding/association)
moaD -> moaE
tusB -> tusC
I9H09_01355 [iscS]/I9H09_05955 [iscS] -> thiI

Genes
mnmA (I9H09_10780): tRNA 2-thiouridine(34) synthase MnmA [K00566; EC 2.8.1.13]
I9H09_23240: sulfurtransferase [K01011; EC 2.8.1.1, 2.8.1.2]
thiI (I9H09_23515): tRNA 4-thiouridine(8) synthase ThiI [K03151; EC 2.8.1.4]
thiS (I9H09_23185): sulfur carrier protein [K03154]
moaE (I9H09_05120): molybdopterin synthase catalytic subunit MoaE [K03635; EC 2.8.1.12]
moaD (I9H09_05115): sulfur-carrier protein [K03636]
moaC (I9H09_05110): cyclic pyranopterin monophosphate synthase MoaC [K03637; EC 4.6.1.17]
moaB (I9H09_14815): molybdenum cofactor biosynthesis protein B [K03638; EC 2.7.7.75]
moaA (I9H09_14080): GTP 3',8-cyclase MoaA [K03639; EC 4.1.99.22]
tusA (I9H09_08920): sulfurtransferase TusA [K04085; EC 2.8.1.-]
I9H09_17230: sulfurtransferase TusA family protein [K04085; EC 2.8.1.-]
I9H09_01355: aminotransferase class V-fold PLP-dependent enzyme [K04487; EC 2.8.1.7]
I9H09_05955: IscS subfamily cysteine desulfurase [K04487; EC 2.8.1.7]
tusD (I9H09_10890): sulfurtransferase complex subunit TusD [K07235; EC 2.8.1.-]
tusC (I9H09_10885): sulfurtransferase complex subunit TusC [K07236]
tusB (I9H09_10880): sulfurtransferase complex subunit TusB [K07237]
I9H09_10875: TusE/DsrC/DsvC family sulfur relay protein [K11179; EC 2.8.1.-]
